Organism: Janthinobacterium svalbardense. Proteins placed by automatic annotation (unreviewed entries).

Other members. Genes: lspA (CNX70_23635, A0A290X132)

Pathway: lipoprotein biosynthesis (signal peptide cleavage) (protein modification) in Janthinobacterium svalbardense.
